Pathway: Bacterial chemotaxis - Marinobacter shengliensis
KEGG pathway mshe02030
Organism: Marinobacter shengliensis (Prokaryotes > Bacteria > other Gammaproteobacteria > Marinobacter)
Genes are placed on KEGG's reference pathway by orthology. The organism may not use every step.
Class: Cellular Processes > Cell motility

Chemotaxis is the process by which cells sense chemical gradients in their environment and then move towards more favorable conditions. In chemotaxis, events at the receptors control autophosphorylation of the CheA histidine kinase, and the phosphohistidine is the substrate for the response regulator CheY, which catalyzes the transfer of the phosphoryl group to a conserved aspartate. The resulting CheY-P can interact with the switch mechanism in the motor. This interaction causes a change in behavior, such as in direction or speed of rotation of flagella.

[Interactions and regulation (reference wiring, genes placed by orthology)]
MAALD49_14550 [cheA] activates cheY, cheB1 and cheV/MAALD49_21610 [cheV] by phosphorylation.
cheB1 activates and inhibits pctB group (pctB, MAALD49_02900 [mcp], MAALD49_09450 [mcp], MAALD49_09970 [mcp], MAALD49_21490 [mcp], MAALD49_23270 [mcp], MAALD49_23680 [mcp], MAALD49_24750 [mcp], MAALD49_27660 [mcp], MAALD49_28160 [mcp], MAALD49_37990 [mcp]) and aer-1 group (aer-1, MAALD49_02200 [aer], MAALD49_03700 [aer], MAALD49_34740 [aer]) by demethylation.
aer-1 group activates the complex of MAALD49_14600 [cheW]/MAALD49_14610 [cheW] + MAALD49_14550 [cheA].
pctB group activates the complex of MAALD49_14600 [cheW]/MAALD49_14610 [cheW] + MAALD49_14550 [cheA].
cheY acts indirectly on the complex of fliN + MAALD49_14400 [fliM] + fliG.
The complex of fliN + MAALD49_14400 [fliM] + fliG acts indirectly on the complex of motA1 group (motA1, motA-1, motA, MAALD49_00370 [motA]) + motB/pomB/motD.
cheR1 activates and inhibits pctB group and aer-1 group by methylation.
MAALD49_14540 [cheZ] inhibits cheY by dephosphorylation.
fliN inhibits cheY by dephosphorylation.
Maltose activates malE.

[Genes]
MAALD49_02900: methyl-accepting chemotaxis protein [K03406]
MAALD49_09450: methyl-accepting chemotaxis protein [K03406]
MAALD49_09970: methyl-accepting chemotaxis protein [K03406]
pctB (MAALD49_20030): methyl-accepting chemotaxis protein PctB [K03406]
MAALD49_21490: hypothetical protein [K03406]
MAALD49_23270: methyl-accepting chemotaxis protein [K03406]
MAALD49_23680: chemotaxis transducer [K03406]
MAALD49_24750: methyl-accepting chemotaxis protein [K03406]
MAALD49_27660: chemotaxis transducer [K03406]
MAALD49_28160: chemotaxis transducer [K03406]
MAALD49_37990: methyl-accepting chemotaxis protein [K03406]
MAALD49_02200: chemotaxis protein [K03776]
MAALD49_03700: methyl-accepting chemotaxis protein [K03776]
aer-1 (MAALD49_26220): aerotaxis receptor [K03776]
MAALD49_34740: chemotaxis protein [K03776]
malE (MAALD49_16000): maltose ABC transporter substrate-binding protein MalE [K10108]
malE (MAALD49_30490): maltose ABC transporter substrate-binding protein MalE [K10108]
MAALD49_14550: chemotaxis protein CheA [K03407; EC 2.7.13.3]
MAALD49_14600: chemotaxis protein CheW [K03408]
MAALD49_14610: chemotaxis protein CheW [K03408]
cheY (MAALD49_14530): response regulator [K03413]
MAALD49_14540: protein phosphatase CheZ [K03414]
cheB1 (MAALD49_14560): chemotaxis response regulator protein-glutamate methylesterase of group 1 operon [K03412; EC 3.1.1.61, 3.5.1.44]
MAALD49_21610: chemotaxis protein CheW [K03415]
cheV (MAALD49_33320): chemotaxis protein CheW [K03415]
cheR1 (MAALD49_21600): chemotaxis protein methyltransferase 1 [K00575; EC 2.1.1.80]
fliG (MAALD49_14310): flagellar motor switch protein FliG [K02410]
MAALD49_14400: flagellar motor switch protein FliM [K02416]
fliN (MAALD49_14410): flagellar motor switch protein FliN [K02417]
MAALD49_00370: flagellar motor protein PomA [K02556]
motA1 (MAALD49_02640): flagellar motor protein PomA [K02556]
motA-1 (MAALD49_14570): flagellar motor protein [K02556]
motA (MAALD49_27560): flagellar motor protein MotA [K02556]
motB (MAALD49_00380): flagellar motor protein MotB [K02557]
pomB (MAALD49_02630): flagellar motor protein MotB [K02557]
motD (MAALD49_14580): flagellar motor protein MotD [K02557]
motB (MAALD49_27550): flagellar motor protein MotB [K02557]
